Canonical and non-canonical TGF-B signaling
Organism: Danio rerio. WikiPathways WP3874.
This pathway was inferred from Homo sapiens pathway WP3874.gpml (WP3874_r141036) with a 100.0% conversion rate.
Classified as: trabecular meshwork cell; Bone morphogenetic proteins signaling pathway; primary angle-closure glaucoma

This pathway is modeled after Figure 9 in the article "Gremlin utilizes canonical and non-canonical TGFB signaling to induce lysyl oxidase (LOX) genes in human trabecular meshwork cells". Gremlin is enables the TGF-B signaling pathways to oversee LOX and LOXL proteins and also demonstrates that the non-canonical JNK1/2 complex, canonical SMAD, and P38 signaling pathways are involved in this pathway. TGF-B signaling is possible through Gremlin's ability to bock the BMP signaling pathway which inhibits TGF-B receptors.

Proteins on this pathway have targeted assays available via the CPTAC Assay Portal

How the pathway is wired (the order is not curated; it follows the arrows of the diagram):
1. grem1b leads to tgfb1a
2. tgfb1a binds tgfbr2a:tgfbr1a complex
3. tgfbr2a:tgfbr1a complex leads to smad4a:smad3a {P}:smad2 {P} complex
4. tgfbr2a:tgfbr1a complex leads to mapk9 {P}:mapk8a {P} complex
5. tgfbr2a:tgfbr1a complex leads to mapk14b {P}
6. smad4a:smad3a {P}:smad2 {P} complex leads to (LOXL4 (si:cabz01100188.1), loxl2b, loxl1, loxa)
7. (LOXL4 (si:cabz01100188.1), loxl2b, loxl1, loxa) leads to (LOXL4 (si:cabz01100188.1), loxl2b, loxa, loxl1)
8. mapk9 {P}:mapk8a {P} complex leads to (loxa, loxl1)
9. (loxa, loxl1) leads to (loxa, loxl1)
10. mapk14b {P} leads to (loxl1, LOXL4 (si:cabz01100188.1))
11. (loxl1, LOXL4 (si:cabz01100188.1)) leads to (loxl1, LOXL4 (si:cabz01100188.1))
12. bmp1b inhibits tgfbr2a
13. bmp1b binds bmpr2b

Members (17): smad4a, bmpr2b, mapk14b, smad3a, si:cabz01100188.1, bmp1b, loxl2b, loxl1, grem1b, loxa, mapk9, mapk8a, tgfbr2a, smad2, tgfbr1a, bmpr1ab, tgfb1a

Diagram labels: Trabecular meshwork cell; Nucleus
References:
- Sethi A et al. (2013) Gremlin utilizes canonical and non-canonical TGFβ signaling to induce lysyl oxidase (LOX) genes in human trabecular meshwork cells. Exp Eye Res. PMID 23748100